phytochromobilin biosynthesis

Organism: Calotropis gigantea
Source: CgiganteaCyc enzyme list, placed on PMN pathways by enzyme name (computationally predicted pathway/genome database)

Reactions in order:
1. protoheme + 3 dioxygen + 6 reduced ferredoxin [iron-sulfur] cluster + 8 H+ => biliverdin-IX-α + Fe2+ + carbon monoxide + 6 oxidized ferredoxin [iron-sulfur] cluster + 3 H2O (EC 1.14.15.20; RXN-17523)
   enzyme: heme oxygenase, encoded by CAL_G016618, CAL_G001033
2. biliverdin-IX-α + 2 reduced ferredoxin [iron-sulfur] cluster + 2 H+ => (3Z)-phytochromobilin + 2 oxidized ferredoxin [iron-sulfur] cluster (EC 1.3.7.4; 1.3.7.4-RXN)
   enzyme: phytochromobilin:ferredoxin oxidoreductase, encoded by CAL_G012708
3. (3Z)-phytochromobilin => (3E)-phytochromobilin (EC 5.2.1; RXN-13968)
   no enzyme is linked to this step in the database

Genes (3): CAL_G016618, CAL_G001033, CAL_G012708

Identifier: PWY-7170
Pathway class: Cofactor, Carrier, and Vitamin Biosynthesis
Linked pathways: protoheme -> heme b biosynthesis I (aerobic)
Evidence in the reference record: experimental
References: PMID 16428602

Summary (from the reference record of this pathway):
Phytochromes are photoreceptors that respond to red and far-red light in photosynthetic organisms. Phytochromes are dimeric proteins with each monomer covalently attached with a bilin chromophore [PMID 16387836, 20534495]. The plant bilin chromophore (3E)-phytochromobilin is synthesized from heme in the chloroplast. The assembly of phytochrome occurs in the cytoplasm. The committed step in phytochromobilin biosynthesis is catalyzed by heme oxygenase (HO). Although HOs with other regiospecificities were known from bacteria and insects, the Arabidopsis HOs were shown to only produce biliverdin (BV) IXalpha isomer from heme [PMID 19860740]. BV is subsequently reduced in plants to (3Z)- and (3E)-phytochromobilin [PMID 7744741]. It's not clear whether the isomerization of (3Z) to (3E)-phytochromobilin is enzyme catalyzed or spontaneous. Different BV reductases with unique double bond specificities found in different organisms divert BV to distinct end products, such as bilirubin in mammals, phycocyanobilin and phycoerythrobilin in cyanobacteria and red algae, and phytochromobilin in plants and green algae [PMID 11283349].
